Organism: Oropetium thomaeum
Source: MapMan bin assignment (PLAZA 5.0)

Genes assigned to this bin (1):
- Ot_Chr6_g26281

MapMan bin: Amino acid metabolism > degradation > branched-chain amino acid > acyl-CoA dehydrogenase oxidation > ETF electron transfer flavoprotein heterodimer > subunit beta
Identifier: 4.2.7.8.1.2
Parent bin: Amino acid metabolism > degradation > branched-chain amino acid > acyl-CoA dehydrogenase oxidation > ETF electron transfer flavoprotein heterodimer
